A KEGG organism pathway
Organism: Pseudoalteromonas carrageenovora (Prokaryotes > Bacteria > other Gammaproteobacteria > Pseudoalteromonas)
Genes are placed on KEGG's reference pathway by orthology. The organism may not use every step.

[Genes]
- PC2016_0709: DNA polymerase [K02342; EC 2.7.7.7]
- PC2016_1502: DNA polymerase III subunit epsilon [K02342; EC 2.7.7.7]
- PC2016_2025: DNA polymerase III subunit epsilon [K02342; EC 2.7.7.7]
- PC2016_2135: DNA polymerase III subunit alpha [K02337; EC 2.7.7.7]
- PC2016_1218: DNA polymerase III subunit gamma/tau [K02343; EC 2.7.7.7]
- PC2016_1879: DNA polymerase III subunit delta' [K02341; EC 2.7.7.7]
- PC2016_1048: DNA polymerase III subunit delta [K02340; EC 2.7.7.7]
- PC2016_2593: DNA polymerase III chi subunit [K02339; EC 2.7.7.7]
- PC2016_0002: DNA polymerase III subunit beta [K02338; EC 2.7.7.7]
- PC2016_2604: Replicative DNA helicase [K02314; EC 5.6.2.3]
- PC2016_2819: DNA primase [K02316; EC 2.7.7.101]
- PC2016_0359: single-stranded DNA-binding protein [K03111]
- PC2016_2026: ribonuclease HI [K03469; EC 3.1.26.4]
- PC2016_2136: Ribonuclease HII [K03470; EC 3.1.26.4]
- PC2016_0302: DNA polymerase I [K02335; EC 2.7.7.7]
- PC2016_1109: DNA ligase [K01972; EC 6.5.1.2]

This pathway is DNA replication - Pseudoalteromonas carrageenovora.
KEGG pathway pcar03030
Class: Genetic Information Processing > Replication and repair
